Phytohormone action > signalling peptides > NCRP (non-cysteine-rich-peptide) category > PNP-peptide activity
Aquilegia oxysepala, MapMan bin assignment (PLAZA 5.0)

Identifier: 11.10.1.12
Parent bin: Phytohormone action > signalling peptides > NCRP (non-cysteine-rich-peptide) category
Child terms with annotated genes: Phytohormone action > signalling peptides > NCRP (non-cysteine-rich-peptide) category > PNP-peptide activity > PNP precursor polypeptide (8); Phytohormone action > signalling peptides > NCRP (non-cysteine-rich-peptide) category > PNP-peptide activity > PNP peptide receptor (PNP-R) (2)

Phytohormone action > signalling peptides > NCRP (non-cysteine-rich-peptide) category > PNP-peptide activity > PNP precursor polypeptide (8):
Aqoxy7G03721, Aqoxy7G02020, Aqoxy7G03228, Aqoxy7G03229, Aqoxy5G03814, Aqoxy7G03227, Aqoxy7G03231, Aqoxy7G03230

Phytohormone action > signalling peptides > NCRP (non-cysteine-rich-peptide) category > PNP-peptide activity > PNP peptide receptor (PNP-R) (2):
Aqoxy3G04323, Aqoxy6G02406
